LPS lipid A biosynthesis in Arsenicibacter rosenii

Class: Bacterial outer membrane biogenesis. Proteins placed by automatic annotation (unreviewed entries).

Member: UDP-3-O-(3-hydroxymyristoyl)glucosamine N-acyltransferase (EC 2.3.1.191). Genes: lpxD (BLX24_12335, A0A1S2VLB7)
  a UDP-3-O-[(3R)-3-hydroxyacyl]-alpha-D-glucosamine + a (3R)-hydroxyacyl-[ACP] = a UDP-2-N,3-O-bis[(3R)-3-hydroxyacyl]-alpha-D-glucosamine + holo-[ACP] + H(+) [RHEA:53836]
